Histidine biosynthesis in Natronobacterium gregoryi SP2

Genome GCF_000230715.2 (Euryarchaeota); 10 of 11 orthologous groups present.

- PrsA, Phosphoribosylpyrophosphate synthetase (COG0462; EC 2.7.6.1): NATGR_RS08235 (WP_005578447.1, 285 aa)
- HisG, ATP phosphoribosyltransferase (COG0040; EC 2.4.2.17): NATGR_RS08775 (WP_005578230.1, 285 aa)
- HisI2, Phosphoribosyl-ATP pyrophosphohydrolase (COG0140; EC 3.6.1.31): NATGR_RS09875 (WP_005577571.1, 94 aa)
- HisI1, Phosphoribosyl-AMP cyclohydrolase (COG0139; EC 3.5.4.19): NATGR_RS08265 (WP_005578426.1, 122 aa)
- HisA, Phosphoribosylformimino-5-aminoimidazole carboxamide ribonucleotide (ProFAR) isomerase (COG0106; EC 5.3.1.16): NATGR_RS08565 (WP_005578314.1, 249 aa)
- HisF, Imidazole glycerol-phosphate, synthase subunit (COG0107; EC 4.3.2.10): NATGR_RS00245 (WP_005579827.1, 271 aa)
- HisH, Imidazole glycerol-phosphate synthase, glutamine amidotransferase subunit (COG0118; EC 4.3.2.10): NATGR_RS11455 (WP_005579453.1, 220 aa)
- HisB2, Imidazole glycerol-phosphate dehydratase (COG0131; EC 4.2.1.19): NATGR_RS06910 (WP_005579036.1, 195 aa)
- HIS2, Histidinol phosphatase, PHP family (COG1387; EC 3.1.3.15): NATGR_RS09995 (WP_005577505.1, 583 aa), NATGR_RS18015 (WP_005580316.1, 258 aa)
- HisD, Histidinol dehydrogenase (COG0141; EC 1.1.1.23): NATGR_RS18410 (WP_005579727.1, 426 aa)
Not found in this genome: HisB1/GmhB (COG0241)
